Pathway: DNA replication - Gordonia hongkongensis
KEGG pathway ghn03030
Organism: Gordonia hongkongensis (Prokaryotes > Bacteria > Actinomycetota > Gordonia)
Genes are placed on KEGG's reference pathway by orthology. The organism may not use every step.
Class: Genetic Information Processing > Replication and repair

Genes
MVF96_15100: DEDD exonuclease domain-containing protein [K02342; EC 2.7.7.7]
dnaE (MVF96_14820): DNA polymerase III subunit alpha [K02337; EC 2.7.7.7]
MVF96_02285: DNA polymerase III subunit gamma and tau [K02343; EC 2.7.7.7]
MVF96_02775: DNA polymerase III subunit delta' [K02341; EC 2.7.7.7]
MVF96_15870: DNA polymerase III subunit delta [K02340; EC 2.7.7.7]
dnaN (MVF96_00010): DNA polymerase III subunit beta [K02338; EC 2.7.7.7]
MVF96_23850: hypothetical protein [K02338; EC 2.7.7.7]
dnaB (MVF96_23035): replicative DNA helicase [K02314; EC 5.6.2.3]
dnaG (MVF96_15660): DNA primase [K02316; EC 2.7.7.101]
MVF96_09850: single-stranded DNA-binding protein [K03111]
MVF96_23055: single-stranded DNA-binding protein [K03111]
rnhA (MVF96_22580): ribonuclease HI [K03469; EC 3.1.26.4]
MVF96_10265: ribonuclease HII [K03470; EC 3.1.26.4]
polA (MVF96_14345): DNA polymerase I [K02335; EC 2.7.7.7]
ligA (MVF96_16195): NAD-dependent DNA ligase LigA [K01972; EC 6.5.1.2]
